Organism: Arabidopsis thaliana
Source: MapMan bin assignment (Mercator4 X4, Ensembl Plants 39)

Genes assigned to this bin (2):
- E1 ALPHA (pyruvate dehydrogenase complex E1 alpha subunit)
- IAR4 (thiamine diphosphate-binding fold (THDP-binding) superfamily protein)

MapMan bin: Cellular respiration > pyruvate oxidation > mitochondrial pyruvate dehydrogenase complex > E1 component subcomplex > alpha subunit
Identifier: 2.2.1.1.1
Parent bin: Cellular respiration > pyruvate oxidation > mitochondrial pyruvate dehydrogenase complex > E1 component subcomplex
